# Lipid metabolism > lipid degradation > sphingolipid degradation > glucosylceramidase (GCD)

Organism: Arabidopsis thaliana
Source: MapMan bin assignment (PLAZA 5.0)

Genes assigned to this bin (4):
AT3G24180, AT4G10060, AT5G49900, AT1G33700

Identifier: 5.7.5.1
Parent bin: Lipid metabolism > lipid degradation > sphingolipid degradation
